A KEGG organism pathway
Organism: Sphingomonas degradans CJ20
Derived from the reference map by orthology, which does not show that the pathway is active here.
Only part of this genome's gene assignments is listed here.

[Genes]
- atpA (ACG3SL_01265): F-type H+/Na+-transporting ATPase subunit alpha [K02111; EC 7.1.2.2, 7.2.2.1]

Name of this pathway: Photosynthesis - Sphingomonas degradans CJ20
KEGG pathway sder00195
Class: Metabolism > Energy metabolism
